Organism: Solanum lycopersicum
Source: MapMan bin assignment (PLAZA 5.0)

Subunit a (4):
LOC101251546, LOC101245671, LOC101265176, LOC101258760

Subunit c (8):
- Solyc07g040850.1
- Solyc02g084360.3
- LOC101246164 (V-type proton ATPase subunit c''1)
- LOC101253944 (V-type proton ATPase 16 kDa proteolipid subunit)
- LOC543525 (vacuolar proton ATPase proteolipid subunit)
- LOC101254245 (V-type proton ATPase 16 kDa proteolipid subunit)
- Solyc04g081090.3
- LOC101268694 (V-type proton ATPase subunit c''1)

Subunit d (1):
LOC101264386

Subunit e (3):
- LOC101256222 (V-type proton ATPase subunit e1-like)
- LOC778317 (V-type proton ATPase subunit e-like)
- Solyc12g098720.3

MapMan bin: Solute transport > primary active transport > V-type ATPase complex > membrane V0 subcomplex
Identifier: 24.1.1.1
Parent bin: Solute transport > primary active transport > V-type ATPase complex
Child terms with annotated genes: Solute transport > primary active transport > V-type ATPase complex > membrane V0 subcomplex > subunit a (4); Solute transport > primary active transport > V-type ATPase complex > membrane V0 subcomplex > subunit c (8); Solute transport > primary active transport > V-type ATPase complex > membrane V0 subcomplex > subunit d (1); Solute transport > primary active transport > V-type ATPase complex > membrane V0 subcomplex > subunit e (3)
